Coenzyme metabolism > phylloquinone synthesis
Ostreococcus lucimarinus, MapMan bin assignment (Mercator4 X4, Ensembl Plants 39)

Identifier: 7.13
Parent bin: Coenzyme metabolism
Child terms with annotated genes: Coenzyme metabolism > phylloquinone synthesis > isochorismate synthase (1); Coenzyme metabolism > phylloquinone synthesis > 2-succinylbenzoate:CoA ligase (1); Coenzyme metabolism > phylloquinone synthesis > 1,4-dihydroxy-2-naphthoyl-CoA synthase (1); Coenzyme metabolism > phylloquinone synthesis > 1,4-dihydroxy-2-naphtoate-phytyltransferase (1); Coenzyme metabolism > phylloquinone synthesis > 2-phytyl-1,4-naphthoquinone methyltransferase (2); Coenzyme metabolism > phylloquinone synthesis > phytyl-phosphate kinase (1)

Coenzyme metabolism > phylloquinone synthesis > isochorismate synthase (1):
OSTLU_37751

Coenzyme metabolism > phylloquinone synthesis > 2-succinylbenzoate:CoA ligase (1):
OSTLU_29237

Coenzyme metabolism > phylloquinone synthesis > 1,4-dihydroxy-2-naphthoyl-CoA synthase (1):
- OSTLU_40076 (predicted protein)

Coenzyme metabolism > phylloquinone synthesis > 1,4-dihydroxy-2-naphtoate-phytyltransferase (1):
OSTLU_6184

Coenzyme metabolism > phylloquinone synthesis > 2-phytyl-1,4-naphthoquinone methyltransferase (2):
- OSTLU_12765 (hypothetical protein)
- OSTLU_39585 (predicted protein)

Coenzyme metabolism > phylloquinone synthesis > phytyl-phosphate kinase (1):
OSTLU_5597
